# Pyruvate metabolism - Bactrocera oleae (olive fruit fly)
KEGG pathway bod00620
Organism: Bactrocera oleae (olive fruit fly) (Eukaryotes > Animals > Insects > Diptera)
Projected from a reference pathway through KEGG orthologs, so not all of it need apply to this organism.
Class: Metabolism > Carbohydrate metabolism

Pyruvate oxidation, pyruvate => acetyl-CoA (module M00307, complete in this genome):
(1) Pyruvate + Thiamin diphosphate => 2-(alpha-Hydroxyethyl)thiamine diphosphate. Pyruvate + Thiamin diphosphate <=> 2-(alpha-Hydroxyethyl)thiamine diphosphate + CO2 (R00014, EC 1.2.4.1). Catalysed by pyruvate dehydrogenase E1 component subunit alpha: 106620156, 106620171, 118683659; pyruvate dehydrogenase E1 component subunit beta: Pdhb (106615208).
(2) 2-(alpha-Hydroxyethyl)thiamine diphosphate + Enzyme N6-(lipoyl)lysine <=> [Dihydrolipoyllysine-residue acetyltransferase] S-acetyldihydrolipoyllysine + Thiamin diphosphate (R03270, EC 1.2.4.1). Catalysed by pyruvate dehydrogenase E1 component subunit alpha: 106620156, 106620171, 118683659; pyruvate dehydrogenase E1 component subunit beta: Pdhb.
(3) [Dihydrolipoyllysine-residue acetyltransferase] S-acetyldihydrolipoyllysine <=> Acetyl-CoA + Enzyme N6-(dihydrolipoyl)lysine. Acetyl-CoA + Enzyme N6-(dihydrolipoyl)lysine <=> CoA + [Dihydrolipoyllysine-residue acetyltransferase] S-acetyldihydrolipoyllysine (R02569, EC 2.3.1.12). Catalysed by pyruvate dehydrogenase E2 component (dihydrolipoyllysine-residue acetyltransferase): muc (106616756).
  Alternative to steps 1-3: Pyruvate => Acetyl-CoA. Pyruvate + CoA + NAD+ <=> Acetyl-CoA + CO2 + NADH + H+ (R00209, EC 1.2.1.104). Catalysed by pyruvate dehydrogenase E1 component subunit alpha: 106620156, 106620171, 118683659; pyruvate dehydrogenase E1 component subunit beta: Pdhb; dihydrolipoyl dehydrogenase: 106616341; pyruvate dehydrogenase E2 component (dihydrolipoyllysine-residue acetyltransferase): muc.
(4) Enzyme N6-(dihydrolipoyl)lysine <=> Enzyme N6-(lipoyl)lysine. Enzyme N6-(dihydrolipoyl)lysine + NAD+ <=> Enzyme N6-(lipoyl)lysine + NADH + H+ (R07618, EC 1.8.1.4). Catalysed by dihydrolipoyl dehydrogenase: 106616341.

Further reactions:
  (S)-Malate <=> Pyruvate + CO2. (S)-Malate + NADP+ <=> Pyruvate + CO2 + NADPH + H+ (R00216, EC 1.1.1.40). Catalysed by malate dehydrogenase (oxaloacetate-decarboxylating)(NADP+): Men-b (106615163), Men (106621800).
  Oxaloacetate <=> (S)-Malate. (S)-Malate + NAD+ <=> Oxaloacetate + NADH + H+ (R00342, EC 1.1.1.37). Catalysed by malate dehydrogenase: Mdh1 (106617352), 138856128; malate dehydrogenase: Mdh2 (106616559), 106621804, 106623902.
  Phosphoenolpyruvate => Pyruvate. ATP + Pyruvate <=> ADP + Phosphoenolpyruvate (R00200, EC 2.7.1.40). Catalysed by pyruvate kinase: 106616429, 106623001, 106623030, 106623207.
  Acetyl phosphate => Acetate. Acetyl phosphate + H2O <=> Acetate + Orthophosphate (R00317, EC 3.6.1.7). Catalysed by acylphosphatase: 106621461, Acyp2 (106621650), 106622950.
  Acetate <=> Acetyl adenylate. ATP + Acetate <=> Diphosphate + Acetyl adenylate (R00316, EC 6.2.1.1). Catalysed by acetyl-CoA synthetase: AcCoAS (106627476).
  Acetyl adenylate <=> Acetyl-CoA. Acetyl adenylate + CoA <=> AMP + Acetyl-CoA (R00236, EC 6.2.1.1). Catalysed by acetyl-CoA synthetase: AcCoAS.
  Acetyl-CoA => Acetoacetyl-CoA. 2 Acetyl-CoA <=> CoA + Acetoacetyl-CoA (R00238, EC 2.3.1.9). Catalysed by acetyl-CoA C-acetyltransferase: 106616184, Acat2 (106621667), Acat1 (106626944).
  Pyruvate => Oxaloacetate. ATP + Pyruvate + HCO3- <=> ADP + Orthophosphate + Oxaloacetate (R00344, EC 6.4.1.1). Catalysed by pyruvate carboxylase: PCB (106617892).
  Acetyl-CoA => Malonyl-CoA. ATP + Acetyl-CoA + HCO3- <=> ADP + Orthophosphate + Malonyl-CoA (R00742, EC 6.4.1.2). Catalysed by acetyl-CoA carboxylase / biotin carboxylase 1: ACC (106618888).
  Phosphoenolpyruvate => Pyruvate. Nucleoside triphosphate + Pyruvate <=> NDP + Phosphoenolpyruvate (R02320, EC 2.7.1.40). Catalysed by pyruvate kinase: 106616429, 106623001, 106623030, 106623207.
  Oxaloacetate <=> Phosphoenolpyruvate. GTP + Oxaloacetate <=> GDP + Phosphoenolpyruvate + CO2 (R00431, EC 4.1.1.32). Catalysed by phosphoenolpyruvate carboxykinase (GTP): 106620801.
  Oxaloacetate <=> Phosphoenolpyruvate. ITP + Oxaloacetate <=> IDP + Phosphoenolpyruvate + CO2 (R00726, EC 4.1.1.32). Catalysed by phosphoenolpyruvate carboxykinase (GTP): 106620801.
  (S)-Malate <=> Fumarate. (S)-Malate <=> Fumarate + H2O (R01082, EC 4.2.1.2). Catalysed by fumarate hydratase, class II: 106614915, 106617491.
  (S)-Lactate <=> Pyruvate. (S)-Lactate + NAD+ <=> Pyruvate + NADH + H+ (R00703, EC 1.1.1.27). Catalysed by L-lactate dehydrogenase: 106624305, 106624307.
  Ethanol <=> Acetaldehyde. Ethanol + NADP+ <=> Acetaldehyde + NADPH + H+ (R00746, EC 1.1.1.2). Catalysed by alcohol dehydrogenase (NADP+): 106616049.
  Acetaldehyde <=> Acetate. Acetaldehyde + NAD+ + H2O <=> Acetate + NADH + H+ (R00710, EC 1.2.1.3). Catalysed by aldehyde dehydrogenase (NAD+): 106620599, 106620603, Aldh (106626849); aldehyde dehydrogenase family 7 member A1: Aldh7A1 (106620466).
  Ethanol <=> Acetaldehyde. Ethanol + NAD+ <=> Acetaldehyde + NADH + H+ (R00754, EC 1.1.1.1). Catalysed by alcohol dehydrogenase: 106618811, 106621040, Adh (106621041), 106622688, 106622689; S-(hydroxymethyl)glutathione dehydrogenase / alcohol dehydrogenase: Fdh (106616522).
  (R)-S-Lactoylglutathione => (R)-Lactate. (R)-S-Lactoylglutathione + H2O <=> Glutathione + (R)-Lactate (R01736, EC 3.1.2.6). Catalysed by hydroxyacylglutathione hydrolase: tzn (106619510).
  (R)-Lactaldehyde <=> Methylglyoxal. (R)-Lactaldehyde + NAD+ <=> Methylglyoxal + NADH + H+ (R02527, EC 1.1.1.79). Catalysed by glyoxylate/hydroxypyruvate reductase: 106627752.
  (R)-S-Lactoylglutathione <=> Methylglyoxal. (R)-S-Lactoylglutathione <=> Glutathione + Methylglyoxal (R02530, EC 4.4.1.5). Catalysed by lactoylglutathione lyase: Glo1 (106616468).

Other genes on the map:
  106621359: oxaloacetate tautomerase fahd2, mitochondrial [K29029; EC 5.3.2.2]

Modules complete in this genome:
  Pyruvate oxidation, pyruvate => acetyl-CoA (M00307)
